EMBL GEMs Chromohalobacter salexigens DSM 3043: Glycerophospholipid metabolism (part 2 of 2)
Organism: Chromohalobacter salexigens DSM 3043
175 reactions and 22 genes.
The model file names no subsystems; reactions are grouped by the subsystem or pathway that their identifiers have in BiGG, VMH, KEGG or MetaCyc, so a group may be only a fragment of its pathway.

94. Glycerol-3-phosphate acyltransferase (C18:0), EC 2.3.1.15
   Glycerol 3-phosphate + Octadecanoyl-ACP (n-C18:0ACP) => 1-octadecanoyl-sn-glycerol 3-phosphate + Acyl carrier protein  (cytosol)
   Genes: WP_011506164.1

95. Glycerol-3-phosphate acyltransferase (C18:1), EC 2.3.1.15
   Glycerol 3-phosphate + Cis-octadec-11-enoyl-[acyl-carrier protein] (n-C18:1) => 1-octadec-11-enoyl-sn-glycerol 3-phosphate + Acyl carrier protein  (cytosol)
   Genes: WP_011506164.1

96. Glycerol-3-phosphate dehydrogenase (NAD), EC 1.1.1.94
   Glycerol 3-phosphate + NAD+ <=> Dihydroxyacetone phosphate + H+ + NADH  (cytosol)
   Genes: lhgD

97. Glycerophosphodiester phosphodiesterase (Glycerophosphoserine), EC 3.1.4.46
   Glycerophosphoserine + H2O => Glycerol 3-phosphate + H+ + L-Serine  (cytosol)
   Genes: CSAL_RS07640 or CSAL_RS10485

98. Glycerophosphodiester phosphodiesterase (Glycerophosphoglycerol), EC 3.1.4.46
   Glycerophosphoglycerol + H2O => Glycerol + Glycerol 3-phosphate + H+  (cytosol)
   Genes: CSAL_RS07640 or CSAL_RS10485

99. Glycerophosphodiester phosphodiesterase (Glycerophosphoinositol), EC 3.1.4.44
   Sn-Glycero-3-phospho-1-inositol + H2O => Glycerol 3-phosphate + H+ + Myo-Inositol  (cytosol)
   Genes: CSAL_RS07640 or CSAL_RS10485

100. Lysophospholipase L2 (2-acylglycerophosphoethanolamine, n-C16:0), EC 3.1.1.5
   2-Acyl-sn-glycero-3-phosphoethanolamine (n-C16:0) + H2O => Sn-Glycero-3-phosphoethanolamine + H+ + Hexadecanoate (n-C16:0)  (cytosol)
   Genes: WP_011506067.1

101. Glycerophosphodiester phosphodiesterase (Glycerophosphoethanolamine), EC 3.1.4.46
   Sn-Glycero-3-phosphoethanolamine + H2O => Ethanolamine + Glycerol 3-phosphate + H+  (cytosol)
   Genes: CSAL_RS07640 or CSAL_RS10485

102. Lysophospholipase L2 (2-acylglycerophosphoethanolamine, n-C18:0), EC 3.1.1.5
   2-Acyl-sn-glycero-3-phosphoethanolamine (n-C18:0) + H2O => Sn-Glycero-3-phosphoethanolamine + H+ + Octadecanoate (n-C18:0)  (cytosol)
   Genes: WP_011506067.1

103. Phosphatidylglycerol phosphate phosphatase (periplasm, n-C14:0), EC 3.1.3.27
   H2O + Phosphatidylglycerophosphate (didodecanoyl, n-C12:0) => Phosphatidylglycerol (didodecanoyl, n-C12:0) + Phosphate  (periplasm)
   Genes: CSAL_RS13070

104. Cardiolipin synthase (periplasmic, n-C12:0)
   2 Phosphatidylglycerol (didodecanoyl, n-C12:0) <=> Cardiolipin (tetradodecanoyl, n-C12:0) + Glycerol  (periplasm)
   Genes: CSAL_RS04400 or cls

105. Cardiolipin hydrolase (periplasm, n-C12:0)
   Cardiolipin (tetradodecanoyl, n-C12:0) + H2O => H+ + 1,2-didodecanoyl-sn-glycerol 3-phosphate + Phosphatidylglycerol (didodecanoyl, n-C12:0)  (periplasm)

106. Phospholipase A2 (phosphatidate, n-C12:0) (periplasm), EC 3.1.1.4
   H2O + 1,2-didodecanoyl-sn-glycerol 3-phosphate => 1-dodecanoyl-sn-glycerol 3-phosphate + Dodecanoate (n-C12:0) + H+  (periplasm)
   Genes: WP_011506745.1

107. Lysophospholipase L1 (2-acylglycerophosphotidate, n-C12:0) (periplasm), EC 3.1.1.5
   1-dodecanoyl-sn-glycerol 3-phosphate + H2O => Dodecanoate (n-C12:0) + Glycerol 3-phosphate + H+  (periplasm)
   Genes: CSAL_RS13265

108. Phospholipase A1 (phosphatidylglycerol, n-C12:0) (periplasm)
   H2O + Phosphatidylglycerol (didodecanoyl, n-C12:0) => 2-Acyl-sn-glycero-3-phosphoglycerol (n-C12:0) + Dodecanoate (n-C12:0) + H+  (periplasm)
   Genes: WP_011506745.1

109. Phospholipase A2 (phosphatidylglycerol, n-C12:0) (periplasm)
   H2O + Phosphatidylglycerol (didodecanoyl, n-C12:0) => 1-Acyl-sn-glycero-3-phosphoglycerol (n-C12:0) + Dodecanoate (n-C12:0) + H+  (periplasm)
   Genes: WP_011506745.1

110. Lysophospholipase L1 (2-acylglycerophosphoglycerol, n-C12:0) (periplasm)
   1-Acyl-sn-glycero-3-phosphoglycerol (n-C12:0) + H2O => Dodecanoate (n-C12:0) + Glycerophosphoglycerol + H+  (periplasm)
   Genes: CSAL_RS13265

111. Cardiolipin synthase (periplasmic, n-C16:0)
   2 Phosphatidylglycerol (dihexadecanoyl, n-C16:0) <=> Cardiolipin (tetrahexadecanoyl, n-C16:0) + Glycerol  (periplasm)
   Genes: CSAL_RS04400 or cls

112. Cardiolipin hydrolase (periplasm, n-C16:0)
   Cardiolipin (tetrahexadecanoyl, n-C16:0) + H2O => H+ + 1,2-dihexadecanoyl-sn-glycerol 3-phosphate + Phosphatidylglycerol (dihexadecanoyl, n-C16:0)  (periplasm)

113. Phospholipase A2 (phosphatidate, n-C16:0) (periplasm), EC 3.1.1.4
   H2O + 1,2-dihexadecanoyl-sn-glycerol 3-phosphate => 1-hexadecanoyl-sn-glycerol 3-phosphate + H+ + Hexadecanoate (n-C16:0)  (periplasm)
   Genes: WP_011506745.1

114. Lysophospholipase L1 (2-acylglycerophosphotidate, n-C16:0) (periplasm), EC 3.1.1.5
   1-hexadecanoyl-sn-glycerol 3-phosphate + H2O => Glycerol 3-phosphate + H+ + Hexadecanoate (n-C16:0)  (periplasm)
   Genes: CSAL_RS13265

115. Phospholipase A1 (phosphatidylglycerol, n-C16:0) (periplasm)
   H2O + Phosphatidylglycerol (dihexadecanoyl, n-C16:0) => 2-Acyl-sn-glycero-3-phosphoglycerol (n-C16:0) + H+ + Hexadecanoate (n-C16:0)  (periplasm)
   Genes: WP_011506745.1

116. Phospholipase A2 (phosphatidylglycerol, n-C16:0) (periplasm)
   H2O + Phosphatidylglycerol (dihexadecanoyl, n-C16:0) => 1-Acyl-sn-glycero-3-phosphoglycerol (n-C16:0) + H+ + Hexadecanoate (n-C16:0)  (periplasm)
   Genes: WP_011506745.1

117. Lysophospholipase L1 (2-acylglycerophosphoglycerol, n-C16:0) (periplasm)
   1-Acyl-sn-glycero-3-phosphoglycerol (n-C16:0) + H2O => Glycerophosphoglycerol + H+ + Hexadecanoate (n-C16:0)  (periplasm)
   Genes: CSAL_RS13265

118. Cardiolipin synthase (periplasmic, n-C16:1)
   2 Phosphatidylglycerol (dihexadec-9-enoyl, n-C16:1) <=> Cardiolipin (tetrahexadec-9-enoyl, n-C16:1) + Glycerol  (periplasm)
   Genes: CSAL_RS04400 or cls

119. Cardiolipin hydrolase (periplasm, n-C16:1)
   Cardiolipin (tetrahexadec-9-enoyl, n-C16:1) + H2O => H+ + 1,2-dihexadec-9-enoyl-sn-glycerol 3-phosphate + Phosphatidylglycerol (dihexadec-9-enoyl, n-C16:1)  (periplasm)

120. Phospholipase A2 (phosphatidate, n-C16:1) (periplasm)
   H2O + 1,2-dihexadec-9-enoyl-sn-glycerol 3-phosphate => 1-hexadec-9-enoyl-sn-glycerol 3-phosphate + H+ + Hexadecenoate (n-C16:1)  (periplasm)
   Genes: WP_011506745.1

121. Lysophospholipase L1 (2-acylglycerophosphotidate, n-C16:1) (periplasm)
   1-hexadec-9-enoyl-sn-glycerol 3-phosphate + H2O => Glycerol 3-phosphate + H+ + Hexadecenoate (n-C16:1)  (periplasm)
   Genes: CSAL_RS13265

122. Phospholipase A1 (phosphatidylglycerol, n-C16:1) (periplasm)
   H2O + Phosphatidylglycerol (dihexadec-9-enoyl, n-C16:1) => 2-Acyl-sn-glycero-3-phosphoglycerol (n-C16:1) + H+ + Hexadecenoate (n-C16:1)  (periplasm)
   Genes: WP_011506745.1

123. Phospholipase A2 (phosphatidylglycerol, n-C16:1) (periplasm)
   H2O + Phosphatidylglycerol (dihexadec-9-enoyl, n-C16:1) => 1-Acyl-sn-glycero-3-phosphoglycerol (n-C16:1) + H+ + Hexadecenoate (n-C16:1)  (periplasm)
   Genes: WP_011506745.1

124. Lysophospholipase L1 (2-acylglycerophosphoglycerol, n-C16:1) (periplasm)
   1-Acyl-sn-glycero-3-phosphoglycerol (n-C16:1) + H2O => Glycerophosphoglycerol + H+ + Hexadecenoate (n-C16:1)  (periplasm)
   Genes: CSAL_RS13265

125. Cardiolipin synthase (periplasmic, n-C18:0)
   2 Phosphatidylglycerol (dioctadecanoyl, n-C18:0) <=> Cardiolipin (tetraoctadecanoyl, n-C18:0) + Glycerol  (periplasm)
   Genes: CSAL_RS04400 or cls

126. Cardiolipin hydrolase (periplasm, n-C18:0)
   Cardiolipin (tetraoctadecanoyl, n-C18:0) + H2O => H+ + 1,2-dioctadecanoyl-sn-glycerol 3-phosphate + Phosphatidylglycerol (dioctadecanoyl, n-C18:0)  (periplasm)

127. Phospholipase A2 (phosphatidate, n-C18:0) (periplasm), EC 3.1.1.4
   H2O + 1,2-dioctadecanoyl-sn-glycerol 3-phosphate => 1-octadecanoyl-sn-glycerol 3-phosphate + H+ + Octadecanoate (n-C18:0)  (periplasm)
   Genes: WP_011506745.1

128. Lysophospholipase L1 (2-acylglycerophosphotidate, n-C18:0) (periplasm), EC 3.1.1.5
   1-octadecanoyl-sn-glycerol 3-phosphate + H2O => Glycerol 3-phosphate + H+ + Octadecanoate (n-C18:0)  (periplasm)
   Genes: CSAL_RS13265

129. Phospholipase A1 (phosphatidylglycerol, n-C18:0) (periplasm)
   H2O + Phosphatidylglycerol (dioctadecanoyl, n-C18:0) => 2-Acyl-sn-glycero-3-phosphoglycerol (n-C18:0) + H+ + Octadecanoate (n-C18:0)  (periplasm)
   Genes: WP_011506745.1

130. Phospholipase A2 (phosphatidylglycerol, n-C18:0) (periplasm)
   H2O + Phosphatidylglycerol (dioctadecanoyl, n-C18:0) => 1-Acyl-sn-glycero-3-phosphoglycerol (n-C18:0) + H+ + Octadecanoate (n-C18:0)  (periplasm)
   Genes: WP_011506745.1

131. Lysophospholipase L1 (2-acylglycerophosphoglycerol, n-C18:0) (periplasm)
   1-Acyl-sn-glycero-3-phosphoglycerol (n-C18:0) + H2O => Glycerophosphoglycerol + H+ + Octadecanoate (n-C18:0)  (periplasm)
   Genes: CSAL_RS13265

132. Cardiolipin synthase (periplasmic, n-C18:1)
   2 Phosphatidylglycerol (dioctadec-11-enoyl, n-C18:1) <=> Cardiolipin (tetraoctadec-11-enoyl, n-C18:1) + Glycerol  (periplasm)
   Genes: CSAL_RS04400 or cls

133. Cardiolipin hydrolase (periplasm, n-C18:1)
   Cardiolipin (tetraoctadec-11-enoyl, n-C18:1) + H2O => H+ + 1,2-dioctadec-11-enoyl-sn-glycerol 3-phosphate + Phosphatidylglycerol (dioctadec-11-enoyl, n-C18:1)  (periplasm)

134. Phospholipase A2 (phosphatidate, n-C18:1) (periplasm)
   H2O + 1,2-dioctadec-11-enoyl-sn-glycerol 3-phosphate => 1-octadec-11-enoyl-sn-glycerol 3-phosphate + H+ + Octadecenoate (n-C18:1)  (periplasm)
   Genes: WP_011506745.1

135. Lysophospholipase L1 (2-acylglycerophosphotidate, n-C18:1) (periplasm)
   1-octadec-11-enoyl-sn-glycerol 3-phosphate + H2O => Glycerol 3-phosphate + H+ + Octadecenoate (n-C18:1)  (periplasm)
   Genes: CSAL_RS13265

136. Phospholipase A1 (phosphatidylglycerol, n-C18:1) (periplasm)
   H2O + Phosphatidylglycerol (dioctadec-11-enoyl, n-C18:1) => 2-Acyl-sn-glycero-3-phosphoglycerol (n-C18:1) + H+ + Octadecenoate (n-C18:1)  (periplasm)
   Genes: WP_011506745.1

137. Phospholipase A2 (phosphatidylglycerol, n-C18:1) (periplasm)
   H2O + Phosphatidylglycerol (dioctadec-11-enoyl, n-C18:1) => 1-Acyl-sn-glycero-3-phosphoglycerol (n-C18:1) + H+ + Octadecenoate (n-C18:1)  (periplasm)
   Genes: WP_011506745.1

138. Lysophospholipase L1 (2-acylglycerophosphoglycerol, n-C18:1) (periplasm)
   1-Acyl-sn-glycero-3-phosphoglycerol (n-C18:1) + H2O => Glycerophosphoglycerol + H+ + Octadecenoate (n-C18:1)  (periplasm)
   Genes: CSAL_RS13265

139. Phosphatidylglycerol phosphate phosphatase (periplasm, n-C14:0)
   H2O + Phosphatidylglycerophosphate (ditetradecanoyl, n-C14:0) => Phosphatidylglycerol (ditetradecanoyl, n-C14:0) + Phosphate  (periplasm)

140. Phospholipase A1 (phosphatidylglycerol, n-C14:0) (periplasm)
   H2O + Phosphatidylglycerol (ditetradecanoyl, n-C14:0) => 2-Acyl-sn-glycero-3-phosphoglycerol (n-C14:0) + H+ + Tetradecanoate (n-C14:0)  (periplasm)
   Genes: WP_011506745.1

141. Phospholipase A2 (phosphatidylglycerol, n-C14:0) (periplasm)
   H2O + Phosphatidylglycerol (ditetradecanoyl, n-C14:0) => 1-Acyl-sn-glycero-3-phosphoglycerol (n-C14:0) + H+ + Tetradecanoate (n-C14:0)  (periplasm)
   Genes: WP_011506745.1

142. Lysophospholipase L1 (2-acylglycerophosphoglycerol, n-C14:0) (periplasm)
   1-Acyl-sn-glycero-3-phosphoglycerol (n-C14:0) + H2O => Glycerophosphoglycerol + H+ + Tetradecanoate (n-C14:0)  (periplasm)
   Genes: CSAL_RS13265

143. Phosphatidylglycerol phosphate phosphatase (periplasm, n-C14:1)
   H2O + Phosphatidylglycerophosphate (ditetradec-7-enoyl, n-C14:1) => Phosphatidylglycerol (ditetradec-7-enoyl, n-C14:1) + Phosphate  (periplasm)

144. Phospholipase A1 (phosphatidylglycerol, n-C14:1) (periplasm)
   H2O + Phosphatidylglycerol (ditetradec-7-enoyl, n-C14:1) => 2-Acyl-sn-glycero-3-phosphoglycerol (n-C14:1) + H+ + Tetradecenoate (n-C14:1)  (periplasm)
   Genes: WP_011506745.1

145. Phospholipase A2 (phosphatidylglycerol, n-C14:1) (periplasm)
   H2O + Phosphatidylglycerol (ditetradec-7-enoyl, n-C14:1) => 1-Acyl-sn-glycero-3-phosphoglycerol (n-C14:1) + H+ + Tetradecenoate (n-C14:1)  (periplasm)
   Genes: WP_011506745.1

146. Lysophospholipase L1 (2-acylglycerophosphoglycerol, n-C14:1) (periplasm)
   1-Acyl-sn-glycero-3-phosphoglycerol (n-C14:1) + H2O => Glycerophosphoglycerol + H+ + Tetradecenoate (n-C14:1)  (periplasm)
   Genes: CSAL_RS13265

147. Phosphatidylglycerol phosphate phosphatase (periplasm, n-C16:0), EC 3.1.3.27
   H2O + Phosphatidylglycerophosphate (dihexadecanoyl, n-C16:0) => Phosphatidylglycerol (dihexadecanoyl, n-C16:0) + Phosphate  (periplasm)
   Genes: CSAL_RS13070

148. Phosphatidylglycerol phosphate phosphatase (periplasm, n-C16:1), EC 3.1.3.27
   H2O + Phosphatidylglycerophosphate (dihexadec-9-enoyl, n-C16:1) => Phosphatidylglycerol (dihexadec-9-enoyl, n-C16:1) + Phosphate  (periplasm)
   Genes: CSAL_RS13070

149. Phosphatidylglycerol phosphate phosphatase (periplasm, n-C18:0), EC 3.1.3.27
   H2O + Phosphatidylglycerophosphate (dioctadecanoyl, n-C18:0) => Phosphatidylglycerol (dioctadecanoyl, n-C18:0) + Phosphate  (periplasm)
   Genes: CSAL_RS13070

150. Phosphatidylglycerol phosphate phosphatase (periplasm, n-C18:1), EC 3.1.3.27
   H2O + Phosphatidylglycerophosphate (dioctadec-11-enoyl, n-C18:1) => Phosphatidylglycerol (dioctadec-11-enoyl, n-C18:1) + Phosphate  (periplasm)
   Genes: CSAL_RS13070

151. Phospholipase A1 (phosphatidylethanolamine, n-C12:0) (periplasm)
   H2O + Phosphatidylethanolamine (didodecanoyl, n-C12:0) => 2-Acyl-sn-glycero-3-phosphoethanolamine (n-C12:0) + Dodecanoate (n-C12:0) + H+  (periplasm)
   Genes: WP_011506745.1

152. Phospholipase A1 (phosphatidylethanolamine, n-C14:0) (periplasm)
   H2O + Phosphatidylethanolamine (ditetradecanoyl, n-C14:0) => 2-Acyl-sn-glycero-3-phosphoethanolamine (n-C14:0) + H+ + Tetradecanoate (n-C14:0)  (periplasm)
   Genes: WP_011506745.1

153. Phospholipase A1 (phosphatidylethanolamine, n-C14:1) (periplasm)
   H2O + Phosphatidylethanolamine (ditetradec-7-enoyl, n-C14:1) => 2-Acyl-sn-glycero-3-phosphoethanolamine (n-C14:1) + H+ + Tetradecenoate (n-C14:1)  (periplasm)
   Genes: WP_011506745.1

154. Phospholipase A1 (phosphatidylethanolamine, n-C16:0) (periplasm), EC 3.1.1.32
   H2O + Phosphatidylethanolamine (dihexadecanoyl, n-C16:0) => 2-Acyl-sn-glycero-3-phosphoethanolamine (n-C16:0) + H+ + Hexadecanoate (n-C16:0)  (periplasm)
   Genes: WP_011506745.1

155. Phospholipase A1 (phosphatidylethanolamine, n-C16:1) (periplasm)
   H2O + Phosphatidylethanolamine (dihexadec-9enoyl, n-C16:1) => 2-Acyl-sn-glycero-3-phosphoethanolamine (n-C16:1) + H+ + Hexadecenoate (n-C16:1)  (periplasm)
   Genes: WP_011506745.1

156. Phospholipase A1 (phosphatidylethanolamine, n-C18:0) (periplasm), EC 3.1.1.32
   H2O + Phosphatidylethanolamine (dioctadecanoyl, n-C18:0) => 2-Acyl-sn-glycero-3-phosphoethanolamine (n-C18:0) + H+ + Octadecanoate (n-C18:0)  (periplasm)
   Genes: WP_011506745.1

157. Phospholipase A1 (phosphatidylethanolamine, n-C18:1) (periplasm)
   H2O + Phosphatidylethanolamine (dioctadec-11-enoyl, n-C18:1) => 2-Acyl-sn-glycero-3-phosphoethanolamine (n-C18:1) + H+ + Octadecenoate (n-C18:1)  (periplasm)
   Genes: WP_011506745.1

158. Phospholipase A2 (phosphatidate, n-C14:0) (periplasm), EC 3.1.1.4
   H2O + 1,2-ditetradecanoyl-sn-glycerol 3-phosphate => 1-tetradecanoyl-sn-glycerol 3-phosphate + H+ + Tetradecanoate (n-C14:0)  (periplasm)
   Genes: WP_011506745.1

159. Lysophospholipase L1 (2-acylglycerophosphotidate, n-C14:0) (periplasm), EC 3.1.1.5
   1-tetradecanoyl-sn-glycerol 3-phosphate + H2O => Glycerol 3-phosphate + H+ + Tetradecanoate (n-C14:0)  (periplasm)
   Genes: CSAL_RS13265

160. Phospholipase A2 (phosphatidate, n-C14:1) (periplasm), EC 3.1.1.4
   H2O + 1,2-ditetradec-7-enoyl-sn-glycerol 3-phosphate => 1-tetradec-7-enoyl-sn-glycerol 3-phosphate + H+ + Tetradecenoate (n-C14:1)  (periplasm)
   Genes: WP_011506745.1

161. Lysophospholipase L1 (2-acylglycerophosphotidate, n-C14:1) (periplasm), EC 3.1.1.5
   1-tetradec-7-enoyl-sn-glycerol 3-phosphate + H2O => Glycerol 3-phosphate + H+ + Tetradecenoate (n-C14:1)  (periplasm)
   Genes: CSAL_RS13265

162. Phospholipase A2 (phosphatidylethanolamine, n-C12:0) (periplasm)
   H2O + Phosphatidylethanolamine (didodecanoyl, n-C12:0) => 1-Acyl-sn-glycero-3-phosphoethanolamine (n-C12:0) + Dodecanoate (n-C12:0) + H+  (periplasm)
   Genes: WP_011506745.1

163. Lysophospholipase L1 (2-acylglycerophosphoethanolamine, n-C12:0) (periplasm)
   1-Acyl-sn-glycero-3-phosphoethanolamine (n-C12:0) + H2O => Dodecanoate (n-C12:0) + Sn-Glycero-3-phosphoethanolamine + H+  (periplasm)
   Genes: CSAL_RS13265

164. Phospholipase A2 (phosphatidylethanolamine, n-C14:0) (periplasm)
   H2O + Phosphatidylethanolamine (ditetradecanoyl, n-C14:0) => 1-Acyl-sn-glycero-3-phosphoethanolamine (n-C14:0) + H+ + Tetradecanoate (n-C14:0)  (periplasm)
   Genes: WP_011506745.1

165. Lysophospholipase L1 (2-acylglycerophosphoethanolamine, n-C14:0) (periplasm)
   1-Acyl-sn-glycero-3-phosphoethanolamine (n-C14:0) + H2O => Sn-Glycero-3-phosphoethanolamine + H+ + Tetradecanoate (n-C14:0)  (periplasm)
   Genes: CSAL_RS13265

166. Phospholipase A2 (phosphatidylethanolamine, n-C14:1) (periplasm)
   H2O + Phosphatidylethanolamine (ditetradec-7-enoyl, n-C14:1) => 1-Acyl-sn-glycero-3-phosphoethanolamine (n-C14:1) + H+ + Tetradecenoate (n-C14:1)  (periplasm)
   Genes: WP_011506745.1

167. Lysophospholipase L1 (2-acylglycerophosphoethanolamine, n-C14:1) (periplasm)
   1-Acyl-sn-glycero-3-phosphoethanolamine (n-C14:1) + H2O => Sn-Glycero-3-phosphoethanolamine + H+ + Tetradecenoate (n-C14:1)  (periplasm)
   Genes: CSAL_RS13265

168. Phospholipase A2 (phosphatidylethanolamine, n-C16:0) (periplasm)
   H2O + Phosphatidylethanolamine (dihexadecanoyl, n-C16:0) => 1-Acyl-sn-glycero-3-phosphoethanolamine (n-C16:0) + H+ + Hexadecanoate (n-C16:0)  (periplasm)
   Genes: WP_011506745.1

169. Lysophospholipase L1 (2-acylglycerophosphoethanolamine, n-C16:0) (periplasm)
   1-Acyl-sn-glycero-3-phosphoethanolamine (n-C16:0) + H2O => Sn-Glycero-3-phosphoethanolamine + H+ + Hexadecanoate (n-C16:0)  (periplasm)
   Genes: CSAL_RS13265

170. Phospholipase A2 (phosphatidylethanolamine, n-C16:1) (periplasm)
   H2O + Phosphatidylethanolamine (dihexadec-9enoyl, n-C16:1) => 1-Acyl-sn-glycero-3-phosphoethanolamine (n-C16:1) + H+ + Hexadecenoate (n-C16:1)  (periplasm)
   Genes: WP_011506745.1

171. Lysophospholipase L1 (2-acylglycerophosphoethanolamine, n-C16:1) (periplasm)
   1-Acyl-sn-glycero-3-phosphoethanolamine (n-C16:1) + H2O => Sn-Glycero-3-phosphoethanolamine + H+ + Hexadecenoate (n-C16:1)  (periplasm)
   Genes: CSAL_RS13265

172. Phospholipase A2 (phosphatidylethanolamine, n-C18:0) (periplasm)
   H2O + Phosphatidylethanolamine (dioctadecanoyl, n-C18:0) => 1-Acyl-sn-glycero-3-phosphoethanolamine (n-C18:0) + H+ + Octadecanoate (n-C18:0)  (periplasm)
   Genes: WP_011506745.1

173. Lysophospholipase L1 (2-acylglycerophosphoethanolamine, n-C18:0) (periplasm)
   1-Acyl-sn-glycero-3-phosphoethanolamine (n-C18:0) + H2O => Sn-Glycero-3-phosphoethanolamine + H+ + Octadecanoate (n-C18:0)  (periplasm)
   Genes: CSAL_RS13265

174. Phospholipase A2 (phosphatidylethanolamine, n-C18:1) (periplasm)
   H2O + Phosphatidylethanolamine (dioctadec-11-enoyl, n-C18:1) => 1-Acyl-sn-glycero-3-phosphoethanolamine (n-C18:1) + H+ + Octadecenoate (n-C18:1)  (periplasm)
   Genes: WP_011506745.1

175. Lysophospholipase L1 (2-acylglycerophosphoethanolamine, n-C18:1) (periplasm)
   1-Acyl-sn-glycero-3-phosphoethanolamine (n-C18:1) + H2O => Sn-Glycero-3-phosphoethanolamine + H+ + Octadecenoate (n-C18:1)  (periplasm)
   Genes: CSAL_RS13265